A KEGG organism pathway
Organism: Rahnella aceris Y9602 (Prokaryotes > Bacteria > Enterobacteria > Rahnella)
Derived from the reference map by orthology, which does not show that the pathway is active here.

[Reactions]
- D-Ornithine <=> 5-Amino-2-oxopentanoic acid. D-Ornithine + 2-Oxo acid <=> 5-Amino-2-oxopentanoic acid + D-Amino acid (R02459, EC 2.6.1.21). Catalysed by D-alanine transaminase: Rahaq_2437.
- D-Arginine <=> 5-Guanidino-2-oxopentanoate. D-Arginine + 2-Oxo acid <=> 5-Guanidino-2-oxopentanoate + D-Amino acid (R02924, EC 2.6.1.21). Catalysed by D-alanine transaminase: Rahaq_2437.
- L-Arginine <=> D-Arginine (R00567, EC 5.1.1.10). Catalysed by amino-acid racemase: Rahaq_1128.
- L-Alanine <=> D-Alanine (R00401, EC 5.1.1.1). Catalysed by alanine racemase: Rahaq_2025, Rahaq_4086.
- D-Alanine <=> Pyruvate. D-Alanine + 2-Oxoglutarate <=> Pyruvate + D-Glutamate (R01148, EC 2.6.1.21). Catalysed by D-alanine transaminase: Rahaq_2437.
- D-Alanine => D-Alanyl-D-alanine. ATP + 2 D-Alanine <=> ADP + Orthophosphate + D-Alanyl-D-alanine (R01150, EC 6.3.2.4). Catalysed by D-alanine-D-alanine ligase: Rahaq_3065, Rahaq_3729.
- D-Alanine <=> Pyruvate. D-Amino acid + Pyruvate <=> 2-Oxo acid + D-Alanine (R01344, EC 2.6.1.21). Catalysed by D-alanine transaminase: Rahaq_2437.
- D-Alanine => O-D-Alanyl-poly(ribitol phosphate). ATP + D-Alanine + Poly(ribitol phosphate) <=> AMP + Diphosphate + O-D-Alanyl-poly(ribitol phosphate) (R02718, EC 6.1.1.13). Catalysed by D-alanine--poly(phosphoribitol) ligase subunit 1: Rahaq_4685, Rahaq_4686.
- L-Glutamine <=> D-Glutamine (R00579, EC 5.1.1.10). Catalysed by amino-acid racemase: Rahaq_1128.
- D-Glutamine => D-Glutamate. D-Glutamine + H2O <=> D-Glutamate + Ammonia (R01579, EC 3.5.1.2). Catalysed by glutaminase: Rahaq_3553.
- D-Glutamate => UDP-N-acetylmuramoyl-L-alanyl-D-glutamate. ATP + UDP-N-acetylmuramoyl-L-alanine + D-Glutamate <=> ADP + Orthophosphate + UDP-N-acetylmuramoyl-L-alanyl-D-glutamate (R02783, EC 6.3.2.9). Catalysed by UDP-N-acetylmuramoylalanine--D-glutamate ligase: Rahaq_3733.
- D-Glutamate => N-Acetyl-D-glutamate. D-Glutamate + Acetyl-CoA <=> N-Acetyl-D-glutamate + CoA (R13096, EC 2.3.1.-). Catalysed by D-glutamate N-acetyltransferase: Rahaq_2431.
- N-Acetyl-D-glutamate <=> N-Acetyl-L-glutamate (R13097, EC 5.1.1.25). Catalysed by L-Ala-D/L-Glu epimerase / N-acetyl-D-glutamate racemase: Rahaq_1666, Rahaq_2062, Rahaq_2430.
- L-Glutamate <=> D-Glutamate (R00260, EC 5.1.1.3). Catalysed by glutamate racemase: Rahaq_4286.
- L-Serine <=> D-Serine (R00589, EC 5.1.1.10). Catalysed by amino-acid racemase: Rahaq_1128.
- L-Ornithine <=> D-Ornithine (R00672, EC 5.1.1.10). Catalysed by amino-acid racemase: Rahaq_1128.
- D-Phenylalanine => Phenylpyruvate. D-Phenylalanine + H2O + Quinone <=> Phenylpyruvate + Ammonia + Hydroquinone (R01374, EC 1.4.5.1). Catalysed by D-amino-acid dehydrogenase: Rahaq_2024.
- D-Phenylalanine <=> Phenylpyruvate. D-Phenylalanine + 2-Oxoglutarate <=> Phenylpyruvate + D-Glutamate (R01582, EC 2.6.1.21). Catalysed by D-alanine transaminase: Rahaq_2437.
- L-Cysteine <=> D-Cysteine (R00903, EC 5.1.1.10). Catalysed by amino-acid racemase: Rahaq_1128.
- D-Cysteine => Pyruvate. D-Cysteine + H2O <=> Hydrogen sulfide + Ammonia + Pyruvate (R01874, EC 4.4.1.15). Catalysed by D-cysteine desulfhydrase: Rahaq_2468.
- LL-2,6-Diaminoheptanedioate <=> meso-2,6-Diaminoheptanedioate (R02735, EC 5.1.1.7). Catalysed by diaminopimelate epimerase: Rahaq_2659, Rahaq_4245.
- meso-2,6-Diaminoheptanedioate => L-Lysine. meso-2,6-Diaminoheptanedioate <=> L-Lysine + CO2 (R00451, EC 4.1.1.20). Catalysed by diaminopimelate decarboxylase: Rahaq_0818, Rahaq_4680.
- L-Lysine <=> D-Lysine (R00460, EC 5.1.1.10). Catalysed by amino-acid racemase: Rahaq_1128.
- D-Lysine => 6-Amino-2-oxohexanoate. D-Lysine + 2-Oxo acid <=> 6-Amino-2-oxohexanoate + D-Amino acid (R02851, EC 2.6.1.21). Catalysed by D-alanine transaminase: Rahaq_2437.

Name of this pathway: D-Amino acid metabolism - Rahnella aceris Y9602
KEGG pathway rah00470
Class: Metabolism > Metabolism of other amino acids
